Erythritol degradation in Acidiphilium multivorum AIU301

Class: Carbohydrate metabolism. Proteins placed by automatic annotation (unreviewed entries).

Member: L-erythrulose-1-phosphate isomerase (EC 5.3.1.33). Genes: tpiA (ACMV_12770, F0IXW4)
  L-erythrulose 1-phosphate = D-erythrulose 4-phosphate [RHEA:49588]
